MapMan bin: Amino acid metabolism > biosynthesis > pyruvate family > pyruvate-derived amino acids > acetolactate synthase complex > catalytic subunit
Species: Oryza sativa Kitaake
Database: MapMan bin assignment (PLAZA 5.0)
Identifier: 4.1.3.2.1.1
Parent bin: Amino acid metabolism > biosynthesis > pyruvate family > pyruvate-derived amino acids > acetolactate synthase complex

Genes assigned to this bin (3):
- OsKitaake04g106500
- OsKitaake02g183100
- OsKitaake04g106900
